Limonene and pinene degradation in Lentilactobacillus kisonensis DSM 19906 = JCM 15041
Subsystem of Lactobacillus kisonensis DSM 19906 = JCM 15041 (Tjmoutinho/Lactobacillus), a genome-scale metabolic model of Lentilactobacillus kisonensis DSM 19906 = JCM 15041. It holds 3 reactions and 2 genes.
The model file names no subsystems; reactions are grouped by the subsystem or pathway that their identifiers have in BiGG, VMH, KEGG or MetaCyc, so a group may be only a fragment of its pathway.

1. trans-2-Methyl-5-isopropylhexa-2,5-dienal dehydrogenase (rxn04271_c), EC 1.2.1.-
   H2O + NAD + trans-2-Methyl-5-isopropylhexa-2,5-dienal <=> NADH + 2 H+ + trans-2-Methyl-5-isopropylhexa-2,5-dienoic acid  (cytosol)
   Genes: 1423766_._3_._peg_._3914

2. cis-2-Methyl-5-isopropylhexa-2,5-dienal dehydrogenase (rxn04270_c), EC 1.2.1.-
   H2O + NAD + cis-2-Methyl-5-isopropylhexa-2,5-dienal <=> NADH + 2 H+ + cis-2-Methyl-5-isopropylhexa-2,5-dienoic acid  (cytosol)
   Genes: 1423766_._3_._peg_._3914

3. rxn04238 (rxn04238_c), EC 3.7.1.-
   H2O + 4-Isopropenyl-2-oxy-cyclohexanecarboxyl-CoA <=> H+ + 3-Isopropenylpimelyl-CoA  (cytosol)
   Genes: 1423766_._3_._peg_._2002

Genes: 1423766_._3_._peg_._3914, 1423766_._3_._peg_._2002